# Photosynthesis > photophosphorylation > photosystem II > PS-II complex > oxygen-evolving center (OEC) extrinsic components > component OEC23/PsbP

Organism: Solanum lycopersicum
Source: MapMan bin assignment (PLAZA 5.0)

Genes assigned to this bin (1):
- PSBP (photosystem II 23 kDa protein)

Identifier: 1.1.1.2.2.2
Parent bin: Photosynthesis > photophosphorylation > photosystem II > PS-II complex > oxygen-evolving center (OEC) extrinsic components
